Pyruvate oxidation in Ahniella affigens D13

Genome GCF_003015185.1 (Gammaproteobacteria); 7 of 10 orthologous groups present.

- AcoB, Pyruvate/2-oxoglutarate/acetoin dehydrogenase complex, dehydrogenase (E1) component, beta subunit (COG0022; EC 1.2.4.1): C7S18_RS07120 (WP_106890905.1, 326 aa), C7S18_RS09840 (WP_206208007.1, 760 aa)
- AceF, Pyruvate/2-oxoglutarate dehydrogenase complex, dihydrolipoamide acyltransferase (E2) component (COG0508; EC 2.3.1.12): C7S18_RS01395 (WP_106889861.1, 409 aa), C7S18_RS07125 (WP_106893951.1, 460 aa), C7S18_RS14370 (WP_106892223.1, 600 aa), C7S18_RS14375 (WP_240623904.1, 442 aa)
- PorA, Pyruvate:ferredoxin oxidoreductase or related 2-oxoacid:ferredoxin oxidoreductase, alpha subunit (COG0674; EC 1.2.7.1): C7S18_RS01035 (WP_106889794.1, 610 aa)
- PorB, Pyruvate:ferredoxin oxidoreductase or related 2-oxoacid:ferredoxin oxidoreductase, beta subunit (COG1013; EC 1.2.7.1): C7S18_RS01040 (WP_240623957.1, 413 aa)
- PorG, Pyruvate:ferredoxin oxidoreductase or related 2-oxoacid:ferredoxin oxidoreductase, gamma subunit (COG1014; EC 1.2.7.1): C7S18_RS01035 (WP_106889794.1, 610 aa), C7S18_RS22275 (WP_106893647.1, 1184 aa)
- AcoA, TPP-dependent pyruvate or acetoin dehydrogenase subunit alpha (COG1071; EC 1.2.4.1): C7S18_RS07115 (WP_106890904.1, 359 aa), C7S18_RS09840 (WP_206208007.1, 760 aa)
- AceE, Pyruvate dehydrogenase complex, dehydrogenase (E1) component (COG2609; EC 1.2.4.1): C7S18_RS16480 (WP_106892602.1, 896 aa)
Not found in this genome: PorD (COG1144), PflD (COG1882), PDC1 (COG3961)
